Organism: Acidithiobacillus thiooxidans ATCC 19377. Proteins placed by automatic annotation (unreviewed entries).

Sub-pathway: (S)-dihydroorotate from bicarbonate
Step 1 of 3: carbamoyl-phosphate synthase (glutamine-hydrolyzing) (EC 6.3.5.5); glutaminase (EC 3.5.1.2). Genes: carA (GCD22_00809, A0A5P9XQ27)
  hydrogencarbonate + L-glutamine + 2 ATP + H2O = carbamoyl phosphate + L-glutamate + 2 ADP + phosphate + 2 H(+) [RHEA:18633]
  L-glutamine + H2O = L-glutamate + NH4(+) [RHEA:15889]
Step 1 of 3: carbamoyl-phosphate synthase (glutamine-hydrolyzing) (EC 6.3.5.5); carbamoyl-phosphate synthase (ammonia) (EC 6.3.4.16). Genes: carB (GCD22_00808, A0A5P9XMQ0)
  hydrogencarbonate + L-glutamine + 2 ATP + H2O = carbamoyl phosphate + L-glutamate + 2 ADP + phosphate + 2 H(+) [RHEA:18633]
  hydrogencarbonate + NH4(+) + 2 ATP = carbamoyl phosphate + 2 ADP + phosphate + 2 H(+) [RHEA:18029]
Step 2 of 3: aspartate carbamoyltransferase (EC 2.1.3.2). Genes: pyrB (GCD22_00175, A0A543Q0C2)
  carbamoyl phosphate + L-aspartate = N-carbamoyl-L-aspartate + phosphate + H(+) [RHEA:20013]
Step 3 of 3: dihydroorotase (EC 3.5.2.3). Genes: pyrC (GCD22_00676, A0A5P9XN76), pyrC (GCD22_01145, A0A5P9XQV6)
  (S)-dihydroorotate + H2O = N-carbamoyl-L-aspartate + H(+) [RHEA:24296]

Sub-pathway: orotate from (S)-dihydroorotate (quinone route)
Step 1 of 1: dihydroorotate dehydrogenase (quinone) (EC 1.3.5.2). Genes: pyrD (GCD22_03004, A0A5P9XTL0)
  (S)-dihydroorotate + a quinone = orotate + a quinol [RHEA:30187]

Sub-pathway: UMP from orotate
Step 1 of 2: orotate phosphoribosyltransferase (EC 2.4.2.10). Genes: pyrE (GCD22_02424, A0A5P9XRZ1)
  orotidine 5'-phosphate + diphosphate = orotate + 5-phospho-alpha-D-ribose 1-diphosphate [RHEA:10380]
Step 2 of 2: orotidine-5'-phosphate decarboxylase (EC 4.1.1.23). Genes: pyrF (GCD22_02425, A0A5P9XTD0)
  orotidine 5'-phosphate + H(+) = UMP + CO2 [RHEA:11596]

Pathway: UMP biosynthesis via de novo pathway (pyrimidine metabolism) in Acidithiobacillus thiooxidans ATCC 19377.
